Arginine biosynthesis - Acetobacterium malicum subsp. dehalogenans
KEGG pathway amaj00220
Organism: Acetobacterium malicum subsp. dehalogenans (Prokaryotes > Bacteria > Clostridia > Acetobacterium)
Derived from the reference map by orthology, which does not show that the pathway is active here.
Only part of this genome's gene assignments is listed here.
Class: Metabolism > Amino acid metabolism

[Ornithine-ammonia cycle (module M00978, partly present)]
1) Ammonia => L-Glutamine. Reaction R00253.
2) L-Glutamine => Carbamoyl phosphate. 2 ATP + L-Glutamine + HCO3- + H2O <=> 2 ADP + Orthophosphate + L-Glutamate + Carbamoyl phosphate (R00575, EC 6.3.5.5). Catalysed by carbamoyl-phosphate synthase large subunit: carB (ACIUZZ_00970); carbamoyl-phosphate synthase small subunit: carA (ACIUZZ_00965).
3) Carbamoyl phosphate => L-Citrulline. Carbamoyl phosphate + L-Ornithine <=> Orthophosphate + L-Citrulline (R01398, EC 2.1.3.3). Catalysed by ornithine carbamoyltransferase: argF (ACIUZZ_16145).
4) L-Citrulline => N-(L-Arginino)succinate. Reaction R01954.
5) N-(L-Arginino)succinate => L-Arginine. N-(L-Arginino)succinate <=> Fumarate + L-Arginine (R01086, EC 4.3.2.1). Catalysed by argininosuccinate lyase: argH (ACIUZZ_13990).
6) L-Arginine => CO2 + Ammonia. Reaction R13308.

[Further reactions]
* N-Acetyl-L-glutamate => N-Acetyl-L-glutamate 5-phosphate. ATP + N-Acetyl-L-glutamate <=> ADP + N-Acetyl-L-glutamate 5-phosphate (R02649, EC 2.7.2.8). Catalysed by acetylglutamate kinase: argB (ACIUZZ_13965).
* N-Acetyl-L-glutamate 5-phosphate => N-Acetyl-L-glutamate 5-semialdehyde. N-Acetyl-L-glutamate 5-semialdehyde + Orthophosphate + NADP+ <=> N-Acetyl-L-glutamate 5-phosphate + NADPH + H+ (R03443, EC 1.2.1.38). Catalysed by N-acetyl-gamma-glutamyl-phosphate reductase: argC (ACIUZZ_13980).
* L-Glutamine => Ammonia. L-Glutamine + H2O <=> L-Glutamate + Ammonia (R00256, EC 6.3.5.5). Catalysed by carbamoyl-phosphate synthase large subunit: carB; carbamoyl-phosphate synthase small subunit: carA.
* 2-Oxoglutarate => L-Glutamate. L-Aspartate + 2-Oxoglutarate <=> Oxaloacetate + L-Glutamate (R00355, EC 2.6.1.1). Catalysed by aspartate aminotransferase: ACIUZZ_16355.

[Modules complete in this genome]
* Ornithine biosynthesis, glutamate => ornithine (M00028)
